Agmatine biosynthesis in Lysobacter arseniciresistens ZS79

Class: Amine and polyamine biosynthesis. Proteins placed by automatic annotation (unreviewed entries).

Sub-pathway: agmatine from L-arginine
Step 1 of 1: arginine decarboxylase (EC 4.1.1.19). Genes: speA (N799_04930, A0A0A0F0M0)
  L-arginine + H(+) = agmatine + CO2 [RHEA:17641]
